Organism: Trochodendron aralioides
Source: MapMan bin assignment (PLAZA 5.0)

Genes assigned to this bin (1):
- TAR376G0128

MapMan bin: Cell cycle organisation > DNA replication > elongation > DNA polymerase delta complex > component POLD1
Identifier: 13.2.3.2.1
Parent bin: Cell cycle organisation > DNA replication > elongation > DNA polymerase delta complex
